One subsystem of ecModel (Yeast-Species-GEMs, ec_Lachancea_fermentati_GEM), a genome-scale metabolic model of Lachancea fermentati: 32 reactions and 12 genes.

1. serine palmitotransferase, EC 2.3.1.50
   L-serine + palmitoyl-CoA -> 3-ketosphinganine + CO2 + CoA  (endoplasmic reticulum)
   Genes: (TSC3 and LCB2 and LCB1) or (LCB2 and LCB1)

2. PI 3-P phosphatase (1-16:0, 2-16:1), cytoplasm, EC 3.1.3.-, 3.1.3.36, 3.1.3.64
   H2O + 1-phosphatidyl-1D-myo-inositol 3-phosphate (1-16:0, 2-16:1) -> phosphate + 1-phosphatidyl-1D-myo-inositol (1-16:0, 2-16:1)  (cytoplasm)
   Genes: YMR1 or INP52 or INP53

3. PI 3-P phosphatase (1-16:1, 2-16:1), cytoplasm, EC 3.1.3.-, 3.1.3.36, 3.1.3.64
   H2O + 1-phosphatidyl-1D-myo-inositol 3-phosphate (1-16:1, 2-16:1) -> phosphate + 1-phosphatidyl-1D-myo-inositol (1-16:1, 2-16:1)  (cytoplasm)
   Genes: YMR1 or INP52 or INP53

4. PI 3-P phosphatase (1-18:0, 2-16:1), cytoplasm, EC 3.1.3.-, 3.1.3.36, 3.1.3.64
   H2O + 1-phosphatidyl-1D-myo-inositol 3-phosphate (1-18:0, 2-16:1) -> phosphate + 1-phosphatidyl-1D-myo-inositol (1-18:0, 2-16:1)  (cytoplasm)
   Genes: YMR1 or INP52 or INP53

5. PI 3-P phosphatase (1-18:1, 2-16:1), cytoplasm, EC 3.1.3.-, 3.1.3.36, 3.1.3.64
   H2O + 1-phosphatidyl-1D-myo-inositol 3-phosphate (1-18:1, 2-16:1) -> phosphate + 1-phosphatidyl-1D-myo-inositol (1-18:1, 2-16:1)  (cytoplasm)
   Genes: YMR1 or INP52 or INP53

6. PI 3-P phosphatase (1-16:0, 2-18:1), cytoplasm, EC 3.1.3.-, 3.1.3.36, 3.1.3.64
   H2O + 1-phosphatidyl-1D-myo-inositol 3-phosphate (1-16:0, 2-18:1) -> phosphate + 1-phosphatidyl-1D-myo-inositol (1-16:0, 2-18:1)  (cytoplasm)
   Genes: YMR1 or INP52 or INP53

7. PI 3-P phosphatase (1-16:1, 2-18:1), cytoplasm, EC 3.1.3.-, 3.1.3.36, 3.1.3.64
   H2O + 1-phosphatidyl-1D-myo-inositol 3-phosphate (1-16:1, 2-18:1) -> phosphate + 1-phosphatidyl-1D-myo-inositol (1-16:1, 2-18:1)  (cytoplasm)
   Genes: YMR1 or INP52 or INP53

8. PI 3-P phosphatase (1-18:0, 2-18:1), cytoplasm, EC 3.1.3.-, 3.1.3.36, 3.1.3.64
   H2O + 1-phosphatidyl-1D-myo-inositol 3-phosphate (1-18:0, 2-18:1) -> phosphate + 1-phosphatidyl-1D-myo-inositol (1-18:0, 2-18:1)  (cytoplasm)
   Genes: YMR1 or INP52 or INP53

9. PI 3-P phosphatase (1-18:1, 2-18:1), cytoplasm, EC 3.1.3.-, 3.1.3.36, 3.1.3.64
   H2O + 1-phosphatidyl-1D-myo-inositol 3-phosphate (1-18:1, 2-18:1) -> phosphate + 1-phosphatidyl-1D-myo-inositol (1-18:1, 2-18:1)  (cytoplasm)
   Genes: YMR1 or INP52 or INP53

10. L-aspartate transport
   H+ [vacuole] + L-asparagine [vacuole] -> H+ [cytoplasm] + L-asparagine [cytoplasm]
   Genes: AVT3 or AVT4

11. L-glutamine transport
   H+ [vacuole] + L-glutamine [vacuole] -> H+ [cytoplasm] + L-glutamine [cytoplasm]
   Genes: AVT3 or AVT4

12. 4PP-IP5 pyrophosphorylation to 4,5-PP2-IP4 (No1)
   4-diphospho-1D-myo-inositol pentakisphosphate + ATP + 2 H+ + 7.8468e-07 prot_A0A1G4MCW2 -> 4,5-bis(diphospho)-1D-myo-inositol tetrakisphosphate + ADP + H2O  (cytoplasm)
   Genes: KCS1

13. 5-diphosphoinositol-1,2,3,4,6-pentakisphosphate synthase (No1)
   ATP + H+ + myo-inositol hexakisphosphate + 7.8468e-07 prot_A0A1G4MCW2 -> 5-diphospho-1D-myo-inositol pentakisphosphate + ADP  (cytoplasm)
   Genes: KCS1

14. 6PP-IP5 pyrophosphorylation to 5,6-PP2-IP4 (No1)
   6-diphospho-1D-myo-inositol pentakisphosphate + ATP + 2 H+ + 7.8468e-07 prot_A0A1G4MCW2 -> 5,6-bis(diphospho)-1D-myo-inositol tetrakisphosphate + ADP + H2O  (cytoplasm)
   Genes: KCS1

15. diphosphoinositol-1,3,4,6-tetrakisphosphate synthase (No1)
   ATP + 5 H+ + myo-inositol 1,3,4,5,6-pentakisphosphate + 2 phosphate + 7.8468e-07 prot_A0A1G4MCW2 -> 5,6-bis(diphospho)-1D-myo-inositol tetrakisphosphate + ADP + 2 H2O  (cytoplasm)
   Genes: KCS1

16. phosphatidylinositol 3-kinase (1-16:0, 2-16:1), vacuolar membrane (No1)
   1-phosphatidyl-1D-myo-inositol (1-16:0, 2-16:1) [vacuolar membrane] + ATP [vacuolar membrane] + 0.00035088 prot_A0A1G4MIP2 [cytoplasm] + 0.00035088 prot_A0A1G4MJR0 [cytoplasm] -> H+ [vacuolar membrane] + ADP [vacuolar membrane] + 1-phosphatidyl-1D-myo-inositol 3-phosphate (1-16:0, 2-16:1) [vacuolar membrane]
   Genes: VPS15 and VPS34

17. phosphatidylinositol 3-kinase (1-16:1, 2-16:1), vacuolar membrane (No1)
   ATP [vacuolar membrane] + 1-phosphatidyl-1D-myo-inositol (1-16:1, 2-16:1) [vacuolar membrane] + 0.00035088 prot_A0A1G4MIP2 [cytoplasm] + 0.00035088 prot_A0A1G4MJR0 [cytoplasm] -> H+ [vacuolar membrane] + ADP [vacuolar membrane] + 1-phosphatidyl-1D-myo-inositol 3-phosphate (1-16:1, 2-16:1) [vacuolar membrane]
   Genes: VPS15 and VPS34

18. phosphatidylinositol 3-kinase (1-18:0, 2-16:1), vacuolar membrane (No1)
   ATP [vacuolar membrane] + 1-phosphatidyl-1D-myo-inositol (1-18:0, 2-16:1) [vacuolar membrane] + 0.00035088 prot_A0A1G4MIP2 [cytoplasm] + 0.00035088 prot_A0A1G4MJR0 [cytoplasm] -> H+ [vacuolar membrane] + ADP [vacuolar membrane] + 1-phosphatidyl-1D-myo-inositol 3-phosphate (1-18:0, 2-16:1) [vacuolar membrane]
   Genes: VPS15 and VPS34

19. phosphatidylinositol 3-kinase (1-18:1, 2-16:1), vacuolar membrane (No1)
   ATP [vacuolar membrane] + 1-phosphatidyl-1D-myo-inositol (1-18:1, 2-16:1) [vacuolar membrane] + 0.00035088 prot_A0A1G4MIP2 [cytoplasm] + 0.00035088 prot_A0A1G4MJR0 [cytoplasm] -> H+ [vacuolar membrane] + ADP [vacuolar membrane] + 1-phosphatidyl-1D-myo-inositol 3-phosphate (1-18:1, 2-16:1) [vacuolar membrane]
   Genes: VPS15 and VPS34

20. phosphatidylinositol 3-kinase (1-16:0, 2-18:1), vacuolar membrane (No1)
   ATP [vacuolar membrane] + 1-phosphatidyl-1D-myo-inositol (1-16:0, 2-18:1) [vacuolar membrane] + 0.00035088 prot_A0A1G4MIP2 [cytoplasm] + 0.00035088 prot_A0A1G4MJR0 [cytoplasm] -> H+ [vacuolar membrane] + ADP [vacuolar membrane] + 1-phosphatidyl-1D-myo-inositol 3-phosphate (1-16:0, 2-18:1) [vacuolar membrane]
   Genes: VPS15 and VPS34

21. phosphatidylinositol 3-kinase (1-16:1, 2-18:1), vacuolar membrane (No1)
   ATP [vacuolar membrane] + 1-phosphatidyl-1D-myo-inositol (1-16:1, 2-18:1) [vacuolar membrane] + 0.00035088 prot_A0A1G4MIP2 [cytoplasm] + 0.00035088 prot_A0A1G4MJR0 [cytoplasm] -> H+ [vacuolar membrane] + ADP [vacuolar membrane] + 1-phosphatidyl-1D-myo-inositol 3-phosphate (1-16:1, 2-18:1) [vacuolar membrane]
   Genes: VPS15 and VPS34

22. phosphatidylinositol 3-kinase (1-18:0, 2-18:1), vacuolar membrane (No1)
   ATP [vacuolar membrane] + 1-phosphatidyl-1D-myo-inositol (1-18:0, 2-18:1) [vacuolar membrane] + 0.00035088 prot_A0A1G4MIP2 [cytoplasm] + 0.00035088 prot_A0A1G4MJR0 [cytoplasm] -> H+ [vacuolar membrane] + ADP [vacuolar membrane] + 1-phosphatidyl-1D-myo-inositol 3-phosphate (1-18:0, 2-18:1) [vacuolar membrane]
   Genes: VPS15 and VPS34

23. phosphatidylinositol 3-kinase (1-18:1, 2-18:1), vacuolar membrane (No1)
   ATP [vacuolar membrane] + 1-phosphatidyl-1D-myo-inositol (1-18:1, 2-18:1) [vacuolar membrane] + 0.00035088 prot_A0A1G4MIP2 [cytoplasm] + 0.00035088 prot_A0A1G4MJR0 [cytoplasm] -> H+ [vacuolar membrane] + ADP [vacuolar membrane] + 1-phosphatidyl-1D-myo-inositol 3-phosphate (1-18:1, 2-18:1) [vacuolar membrane]
   Genes: VPS15 and VPS34

24. L-isoleucine transport
   L-isoleucine [vacuole] -> L-isoleucine [cytoplasm]
   Genes: ATG22

25. L-isoleucine transport (reversible)
   L-isoleucine [cytoplasm] -> L-isoleucine [vacuole]
   Genes: ATG22

26. L-isoleucine transport
   H+ [vacuole] + L-isoleucine [vacuole] -> H+ [cytoplasm] + L-isoleucine [cytoplasm]
   Genes: AVT3 or AVT4

27. L-leucine transport, vacuoluar
   L-leucine [vacuole] -> L-leucine [cytoplasm]
   Genes: ATG22

28. L-leucine transport, vacuoluar (reversible)
   L-leucine [cytoplasm] -> L-leucine [vacuole]
   Genes: ATG22

29. L-leucine transport, vacuoluar
   H+ [vacuole] + L-leucine [vacuole] -> H+ [cytoplasm] + L-leucine [cytoplasm]
   Genes: AVT3 or AVT4

30. L-tyrosine transport
   L-tyrosine [vacuole] -> L-tyrosine [cytoplasm]
   Genes: ATG22

31. L-tyrosine transport (reversible)
   L-tyrosine [cytoplasm] -> L-tyrosine [vacuole]
   Genes: ATG22

32. L-tyrosine transport
   H+ [vacuole] + L-tyrosine [vacuole] -> H+ [cytoplasm] + L-tyrosine [cytoplasm]
   Genes: AVT3 or AVT4

Subsystem: Autophagy - yeast